O-Antigen repeat unit biosynthesis - Microbacterium aurugineum
KEGG pathway maug00542
Organism: Microbacterium aurugineum (Prokaryotes > Bacteria > Actinomycetota > Microbacterium)
Genes are placed on KEGG's reference pathway by orthology. The organism may not use every step.
Class: Metabolism > Glycan biosynthesis and metabolism

O-antigen is a repetitive glycan polymer synthesized as the most variable part in the lipopolysaccharide (LPS) biosynthesis (map00541). Structural diversity of O-antigen repeat units results from genetic diversity as summarized here for completely sequenced Escherichia coli genomes, many of which are for pathogenic strains.

Genes:
* KV397_09795: undecaprenyl/decaprenyl-phosphate alpha-N-acetylglucosaminyl 1-phosphate transferase [K02851; EC 2.7.8.33, 2.7.8.35]
